# Transcriptional misregulation in cancer - Peromyscus maniculatus bairdii (prairie deer mouse)
KEGG pathway pmav05202
Organism: Peromyscus maniculatus bairdii (prairie deer mouse) (Eukaryotes > Animals > Mammals > Rodents)
Projected from a reference pathway through KEGG orthologs, so not all of it need apply to this organism.
Only part of this genome's gene assignments is listed here.
Class: Human Diseases > Cancer: overview

## Interactions and regulation (reference wiring, genes placed by orthology)
  Key: -> activation, -| inhibition, => induced expression, =| repressed expression, --- binding, -+- dissociation, ..> indirect effect, -/- lost interaction, ... state change.
  Sp1 --- Zbtb17
  Rxra/Rxrb/Rxrg --- Pparg
  Sin3a --- Ncor1
  Nfkbiz --- Nfkb1/Rela

## Genes
  Hpgd (102920467): 15-hydroxyprostaglandin dehydrogenase (NAD) [K00069; EC 1.1.1.141]
  Fut8 (102919756): glycoprotein 6-alpha-L-fucosyltransferase [K00717; EC 2.4.1.68]
  Plat (102911501): tissue plasminogen activator [K01343; EC 3.4.21.68]
  Plau (102928040): urokinase plasminogen activator [K01348; EC 3.4.21.73]
  102906624: matrix metalloproteinase-3 (stromelysin 1, progelatinase) [K01394; EC 3.4.24.17]
  Wnt16 (102904197): wingless-type MMTV integration site family, member 16 [K01558]
  Bax (102925506): apoptosis regulator BAX [K02159]
  Cdk9 (102910041): (RefSeq) cyclin-dependent kinase 9 [K02211; EC 2.7.11.22, 2.7.11.23]
  Nfkb1 (102922508): nuclear factor NF-kappa-B p105 subunit [K02580]
  Ngfr (102909232): (RefSeq) tumor necrosis factor receptor superfamily member 16 [K02583]
  Traf1 (102918304): TNF receptor-associated factor 1 [K03172]
  Ntrk1 (102914200): (RefSeq) high affinity nerve growth factor receptor isoform X1 [K03176; EC 2.7.10.1]
  Etv6 (102903895): ETS translocation variant 6/7 [K03211]
  Polk (102909725): DNA polymerase kappa [K03511; EC 2.7.7.7]
  Pdgfa (102908814): platelet-derived growth factor subunit A [K04359]
  Elk4 (102917675): ETS domain-containing protein Elk-4 [K04376]
  Myc (102914254): Myc proto-oncogene protein [K04377]
  Il1r2 (102923201): (RefSeq) interleukin-1 receptor type 2 isoform X3 [K04387]
  Tgfbr2 (102919736): (RefSeq) TGF-beta receptor type-2 isoform X1 [K04388; EC 2.7.11.30]
  Cd14 (143269554): monocyte differentiation antigen CD14 [K04391]
  143269556: monocyte differentiation antigen CD14 [K04391]
  Gadd45b (102920413): (RefSeq) growth arrest and DNA damage-inducible protein GADD45 beta [K04402]
  Gadd45g (102922450): (RefSeq) growth arrest and DNA damage-inducible protein GADD45 gamma isoform X1 [K04402]
  Gadd45a (102925617): (RefSeq) growth arrest and DNA damage-inducible protein GADD45 alpha [K04402]
  Tp53 (102922013): (RefSeq) cellular tumor antigen p53 isoform X1 [K04451]
  Ddit3 (102925134): DNA damage-inducible transcript 3 [K04452]
  Max (102920379): (RefSeq) protein max isoform X1 [K04453]
  Mef2c (102906334): MADS-box transcription enhancer factor 2C [K04454]
  Bcl2l1 (102920737): (RefSeq) bcl-2-like protein 1 [K04570]
  Ncor1 (102924504): (RefSeq) nuclear receptor corepressor 1 isoform X1 [K04650]
  Smad1 (102923875): mothers against decapentaplegic homolog 1 [K04676]
  Sp1 (102911933): transcription factor Sp1 [K04684]
  Atm (102914177): (RefSeq) serine-protein kinase ATM isoform X1 [K04728; EC 2.7.11.1]
  Rela (102921752): transcription factor p65 [K04735]
  Il2rb (102911591): interleukin 2 receptor beta [K05069]
  Igf1r (102917869): (RefSeq) insulin-like growth factor 1 receptor isoform X1 [K05087; EC 2.7.10.1]
  Csf1r (102915389): (RefSeq) macrophage colony-stimulating factor 1 receptor isoform X2 [K05090; EC 2.7.10.1]
  Flt3 (102923705): (RefSeq) receptor-type tyrosine-protein kinase FLT3 isoform X1 [K05092; EC 2.7.10.1]
  Flt1 (102922878): (RefSeq) vascular endothelial growth factor receptor 1 [K05096; EC 2.7.10.1]
  Met (102921464): (RefSeq) hepatocyte growth factor receptor isoform X1 [K05099; EC 2.7.10.1]
  Gria3 (102920839): glutamate receptor 3 [K05199]
  Il6 (102913228): interleukin 6 [K05405]
  Igf1 (102916315): insulin-like growth factor 1 [K05459]
  Ptk2 (102925932): (RefSeq) focal adhesion kinase 1 isoform X4 [K05725; EC 2.7.10.2]
  Hdac2 (102907958): (RefSeq) histone deacetylase 2 [K06067; EC 3.5.1.98]
  Hdac1 (102919653): (RefSeq) histone deacetylase 1 [K06067; EC 3.5.1.98]
  Itgam (102924220): (RefSeq) integrin alpha-M [K06461]
  Tspan7 (102914011): (RefSeq) tetraspanin-7 [K06571]
  Itgb7 (102914855): integrin beta-7 [K06590]
  Cdkn2c (102922455): cyclin-dependent kinase inhibitor 2C [K06622]
  Cdkn1b (102927400): cyclin-dependent kinase inhibitor 1B [K06624]
  Cdkn1a (102918080): cyclin-dependent kinase inhibitor 1A [K06625]
  Ccna1 (102907014): (RefSeq) cyclin-A1 [K06627]
  Ccna2 (102920273): (RefSeq) cyclin-A2 [K06627]
  Mdm2 (102928275): E3 ubiquitin-protein ligase Mdm2 [K06643; EC 2.3.2.27]
  143270516: E3 ubiquitin-protein ligase Mdm2 [K06643; EC 2.3.2.27]
  Foxo1 (102923303): forkhead box protein O1 [K07201]
  Hhex (102912223): homeobox protein HEX [K08024]
  Runx1 (102914131): runt-related transcription factor 1 [K08367]
  Rxra (102914900): retinoid X receptor alpha [K08524]
  Rxrb (102915861): retinoid X receptor beta [K08525]
  Rxrg (102907666): retinoid X receptor gamma [K08526]
  Pparg (102904750): peroxisome proliferator-activated receptor gamma [K08530]
  Nr4a3 (102916999): nuclear receptor subfamily 4 group A member 3 [K08559]
  Cdk14 (102907362): (RefSeq) cyclin-dependent kinase 14 isoform X5 [K08821; EC 2.7.11.22]
  Bmp2k (102925150): (RefSeq) BMP-2-inducible protein kinase isoform X2 [K08854; EC 2.7.11.1]
  Maf (102926329): transcription factor Maf [K09035]
  Atf1 (102906827): activating transcription factor 1 [K09053]
  Cebpa (102919815): CCAAT/enhancer binding protein (C/EBP), alpha [K09055]
  Tcf3 (102925878): transcription factor E2-alpha [K09063]
  Tfe3 (102908773): transcription factor E3 [K09105]
  Mycn (102920502): N-myc proto-oncogene protein [K09109]
  Kmt2a (102915115): (RefSeq) histone-lysine N-methyltransferase 2A isoform X4 [K09186; EC 2.1.1.354]
  Wt1 (102905864): Wilms tumor protein 1 [K09234]
  Rel (102903575): c-Rel proto-oncogene protein [K09254]
  Runx2 (102927917): runt-related transcription factor 2 [K09278]
  Hmga2 (102927377): (RefSeq) high mobility group protein HMGI-C isoform X1 [K09283]
  Pax8 (102913821): paired box protein 8 [K09293]
  Tlx1 (102922918): T-cell leukemia homeobox protein 1 [K09340]
  Pbx1 (102907046): pre-B-cell leukemia transcription factor 1 [K09355]
  102915371: paired box protein 3/7 [K09381]
  Pax3 (102920773): paired box protein 3/7 [K09381]
  Pax5 (102926127): paired box protein 5 [K09383]
  Etv1 (102916644): ets translocation variant 1 [K09431]
  Erg (102908666): transcriptional regulator ERG [K09435]
  Fli1 (102926302): friend leukemia integration 1 transcription factor [K09436]
  Mitf (102926571): microphthalmia-associated transcription factor [K09455]
  Tmprss2 (102926607): transmembrane protease serine 2 [K09633; EC 3.4.21.122]
  Cebpb (102913556): CCAAT/enhancer binding protein (C/EBP), beta [K10048]
  Cebpe (102923956): CCAAT/enhancer binding protein (C/EBP), epsilon [K10051]
  Runx1t1 (102923533): CBFA2/RNUX1 translocation partner 1 [K10053]
  Zbtb16 (102911925): zinc finger and BTB domain-containing protein 16 [K10055]
  Jup (102920279): junction plakoglobin [K10056]
  Igfbp3 (102908087): insulin-like growth factor-binding protein 3 [K10138]
  Ddb2 (102923102): DNA damage-binding protein 2 [K10140]
  Ccnd2 (102927151): G1/S-specific cyclin-D2 [K10151]
  Zbtb17 (102908736): zinc finger and BTB domain-containing protein 17 [K10500]
  102903297: histone H3.3A-like [K11253]
  102903868: histone H3.1 [K11253]
  H3-3a (102905120): (RefSeq) histone H3.3 [K11253]
  102906221: histone H3 [K11253]
  102909080: histone H3.3A-like [K11253]
  H3-3b (102909659): (RefSeq) histone H3.3 [K11253]
  H3c8 (102911701): (RefSeq) histone H3.1 [K11253]
  102912194: histone H3.3A-like [K11253]
  102913984: histone H3.3A-like [K11253]
  102921823: histone H3.3A-like [K11253]
  102922471: histone H3.3A-like [K11253]
  102923849: histone H3.3A-like [K11253]
  H3-4 (102925157): (RefSeq) histone H3.1 [K11253]
  102925368: histone H3.3A-like [K11253]
  102927373: histone H3 [K11253]
  102927699: histone H3.3A-like [K11253]
  102928306: histone H3.3A-like [K11253]
  102928841: histone H3.3A-like [K11253]
  107400359: histone H3.3A-like [K11253]
  121827948: histone H3.3C-like [K11253]
  121829686: histone H3 [K11253]
  143267362: histone H3.3A-like [K11253]
  143268116: histone H3.3A-like [K11253]
  143268841: histone H3.3A [K11253]
  143272778: histone H3.3C-like [K11253]
  143272782: histone H3.3C-like [K11253]
  143273414: histone H3.1 [K11253]
  143273415: histone H3 [K11253]
  143273416: histone H3.1 [K11253]
  143273430: histone H3 [K11253]
  143273435: histone H3 [K11253]
  H3c1 (143273436): (RefSeq) histone H3.1 [K11253]
  143273915: histone H3 [K11253]
  143273916: histone H3 [K11253]
  Supt3h (102925226): (RefSeq) transcription initiation protein SPT3 homolog isoform X2 [K11313]
  Nsd2 (102921590): (RefSeq) histone-lysine N-methyltransferase NSD2 isoform X1 [K11424; EC 2.1.1.357]
  Dot1l (102923078): (RefSeq) histone-lysine N-methyltransferase, H3 lysine-79 specific isoform X1 [K11427; EC 2.1.1.360]
  Kdm6a (102925474): (RefSeq) lysine-specific demethylase 6A isoform X1 [K11447; EC 1.14.11.68]
  Jmjd1c (102906766): (RefSeq) putative JmjC domain-containing histone demethylation protein 2C isoform X1 [K11449; EC 1.14.11.-]
  Bmi1 (102917747): (RefSeq) polycomb complex protein BMI-1 isoform X1 [K11459]
  Sin3a (102913760): (RefSeq) paired amphipathic helix protein Sin3a [K11644]
  Ddx5 (102920578): ATP-dependent RNA helicase DDX5/DBP2 [K12823; EC 5.6.2.7]
  Fus (102925350): RNA-binding protein FUS [K13098]
  Ewsr1 (102919960): (RefSeq) RNA-binding protein EWS isoform X3 [K13209]
  Bak1 (102913383): Bcl-2 homologous antagonist/killer [K14021]
  Nfkbiz (102926704): NF-kappa-B inhibitor zeta [K14242]
  Taf15 (102909884): transcription initiation factor TFIID subunit 15 [K14651]
  Men1 (102927023): (RefSeq) menin isoform X2 [K14970]
  Mllt3 (102913377): (RefSeq) protein AF-9 isoform X1 [K15187]
  Mllt1 (102926527): (RefSeq) protein ENL isoform X1 [K15187]
  Ccnt1 (102910732): cyclin T [K15188]
  Ccnt2 (102925019): cyclin T [K15188]
  Slc45a3 (102917984): solute carrier family 45, member 3 [K15379]
  Arnt2 (102923242): aryl hydrocarbon receptor nuclear translocator 2 [K15589]
  Etv5 (102912790): ets translocation variant 5 [K15593]
  Klf3 (102905125): krueppel-like factor 3 [K15605]
  Tlx3 (102914839): T-cell leukemia homeobox protein 3 [K15607]
  Pbx3 (102913958): pre-B-cell leukemia transcription factor 3 [K15610]
  Lmo2 (102912107): rhombotin-2 [K15612]
  Meis1 (102927387): homeobox protein Meis1 [K15613]
  Six1 (102919445): homeobox protein SIX1 [K15614]
  102920061: homeobox protein SIX4 [K15615]
  Eya1 (102912427): eyes absent homolog 1 [K15616; EC 3.1.3.48]
  Ldb1 (102903134): LIM domain-binding protein 1 [K15617]
  Bcl6 (102920640): B-cell lymphoma 6 protein [K15618]
  Spint1 (102914433): Kunitz-type protease inhibitor 1 [K15619]
  Ss18 (102903118): (RefSeq) protein SSXT isoform X1 [K15623]
  Ss18l1 (102910844): (RefSeq) calcium-responsive transactivator [K15623]
  Nupr1 (102917760): nuclear protein 1 [K15626]
  Aspscr1 (102913434): tether containing UBX domain for GLUT4 [K15627]
  Birc3 (102908477): baculoviral IAP repeat-containing protein 2/3 [K16060]
  Birc2 (102908987): baculoviral IAP repeat-containing protein 2/3 [K16060]
  Hoxa10 (102920117): homrobox protein Hox-A10 [K17443]
  Id2 (102919905): DNA-binding protein inhibitor ID2 [K17693]
  Dusp6 (102907940): dual specificity protein phosphatase 6 [K21946; EC 3.1.3.16, 3.1.3.48]
  Hoxa9 (102919802): homeobox protein Hox-A9 [K21950]
  Hoxa11 (102920841): homeobox protein Hox-A11 [K21951]
  Bcl11b (102910184): B-cell lymphoma/leukemia 11B [K22046]
